MapMan bin: Lipid metabolism > phytosterol biosynthesis > plant sterol pathway > sterol delta8-delta7 isomerase
Species: Brachypodium distachyon
Database: MapMan bin assignment (PLAZA 5.0)
Identifier: 5.5.1.4
Parent bin: Lipid metabolism > phytosterol biosynthesis > plant sterol pathway

Genes assigned to this bin (1):
- LOC100828892 (probable 3-beta-hydroxysteroid-Delta(8),Delta(7)-isomerase)
